One subsystem of EMBL GEMs Sporolactobacillus nakayamae ATCC 700379, a genome-scale metabolic model of Sporolactobacillus nakayamae ATCC 700379: 13 reactions and 19 genes.
The model file names no subsystems; reactions are grouped by the subsystem or pathway that their identifiers have in BiGG, VMH, KEGG or MetaCyc, so a group may be only a fragment of its pathway.

reaction | equation | compartment | EC | gene rule | PMID
Aspartate kinase | L-Aspartate + ATP <=> 4-Phospho-L-aspartate + ADP | cytosol | 2.7.2.4 | WP_093669464.1 or WP_093672054.1 or WP_093673148.1 | -
Aspartate-semialdehyde dehydrogenase | L-Aspartate 4-semialdehyde + NADP+ + Phosphate <=> 4-Phospho-L-aspartate + H+ + NADPH | cytosol | 1.2.1.11 | WP_093669466.1 | -
Homoserine dehydrogenase (NADPH) | L-Homoserine + NADP+ <=> L-Aspartate 4-semialdehyde + H+ + NADPH | cytosol | 1.1.1.3 | WP_093672521.1 | -
Dihydrodipicolinate synthase | L-Aspartate 4-semialdehyde + Pyruvate => 2,3-Dihydrodipicolinate + H+ + 2 H2O | cytosol | - | WP_093669462.1 | -
Dihydrodipicolinate reductase (NADPH) | 2,3-Dihydrodipicolinate + H+ + NADPH => NADP+ + 2,3,4,5-Tetrahydrodipicolinate | cytosol | 1.3.1.26 | WP_093669147.1 | -
Tetrahydrodipicolinate succinylase | H2O + Succinyl-CoA + 2,3,4,5-Tetrahydrodipicolinate => CoA + N-Succinyl-2-L-amino-6-oxoheptanedioate | cytosol | 2.3.1.117 | WP_093674671.1 or WP_093674693.1 | -
Succinyldiaminopimelate transaminase | 2-Oxoglutarate + N-Succinyl-LL-2,6-diaminoheptanedioate <=> L-Glutamate + N-Succinyl-2-L-amino-6-oxoheptanedioate | cytosol | 2.6.1.17 | WP_093674262.1 | -
Homoserine kinase | ATP + L-Homoserine => ADP + H+ + O-Phospho-L-homoserine | cytosol | 2.7.1.39 | WP_093672517.1 | -
Threonine synthase | H2O + O-Phospho-L-homoserine => Phosphate + L-Threonine | cytosol | 4.2.3.1 | WP_093672519.1 | -
Succinyl-diaminopimelate desuccinylase | H2O + N-Succinyl-LL-2,6-diaminoheptanedioate => LL-2,6-Diaminoheptanedioate + Succinate | cytosol | 3.5.1.18 | WP_093671523.1 or WP_093672722.1 or WP_093673440.1 | -
Diaminopimelate epimerase | LL-2,6-Diaminoheptanedioate <=> Meso-2,6-Diaminoheptanedioate | cytosol | 5.1.1.7 | WP_093674652.1 | -
Diaminopimelate decarboxylase | Meso-2,6-Diaminoheptanedioate + H+ => CO2 + L-Lysine | cytosol | 4.1.1.20 | WP_093668968.1 | -
Lysine decarboxylase | H+ + L-Lysine => 1,5-Diaminopentane + CO2 | cytosol | 4.1.1.18 | WP_093672706.1 or WP_093673833.1 | -

Subsystem: Threonine and Lysine Metabolism